Cell Envelope Biosynthesis in Rhodanobacter fulvus Jip2
Subsystem of EMBL GEMs Rhodanobacter fulvus Jip2, a genome-scale metabolic model of Rhodanobacter fulvus Jip2. It holds 105 reactions and 43 genes.
The model file names no subsystems; reactions are grouped by the subsystem or pathway that their identifiers have in BiGG, VMH, KEGG or MetaCyc, so a group may be only a fragment of its pathway.

1. 3-oxoacyl-[acyl-carrier-protein] reductase (n-C4:0), EC 1.1.1.100
   Acetoacetyl-ACP + H+ + NADPH <=> (3R)-3-Hydroxyacyl-[acyl-carrier protein] + NADP+  (cytosol)
   Genes: WP_007079644.1 or WP_007080728.1 or WP_007081298.1 or WP_007081579.1 or WP_007081787.1 or WP_007082923.1

2. 3-hydroxyacyl-[acyl-carrier-protein] dehydratase (n-C4:0), EC 4.2.1.58
   (3R)-3-Hydroxyacyl-[acyl-carrier protein] => But-2-enoyl-[acyl-carrier protein] + H2O  (cytosol)
   Genes: WP_007079945.1 or WP_007080576.1

3. Enoyl-[acyl-carrier-protein] reductase (NADH) (n-C4:0), EC 2.3.1.-
   But-2-enoyl-[acyl-carrier protein] + H+ + NADH => Butyryl-ACP (n-C4:0ACP) + NAD+  (cytosol)

4. 3-oxoacyl-[acyl-carrier-protein] synthase (n-C6:0), EC 2.3.1.86
   Butyryl-ACP (n-C4:0ACP) + H+ + Malonyl-[acyl-carrier protein] => 3-Oxohexanoyl-[acyl-carrier protein] + Acyl carrier protein + CO2  (cytosol)
   Genes: WP_007080575.1 or WP_007081785.1 or WP_007081789.1 or WP_007081945.1 or WP_007081955.1 or WP_040671105.1

5. 3-oxoacyl-[acyl-carrier-protein] reductase (n-C6:0), EC 2.3.1.86
   3-Oxohexanoyl-[acyl-carrier protein] + H+ + NADPH <=> (R)-3-Hydroxyhexanoyl-[acyl-carrier protein] + NADP+  (cytosol)
   Genes: WP_007079644.1 or WP_007080728.1 or WP_007081298.1 or WP_007081579.1 or WP_007081787.1 or WP_007082923.1

6. 3-hydroxyacyl-[acyl-carrier-protein] dehydratase (n-C6:0), EC 4.2.1.59
   (R)-3-Hydroxyhexanoyl-[acyl-carrier protein] => H2O + Trans-Hex-2-enoyl-[acyl-carrier protein]  (cytosol)
   Genes: WP_007079945.1 or WP_007080576.1

7. Enoyl-[acyl-carrier-protein] reductase (NADPH) (n-C6:0), EC 2.3.1.86
   H+ + NADPH + Trans-Hex-2-enoyl-[acyl-carrier protein] => Hexanoyl-ACP (n-C6:0ACP) + NADP+  (cytosol)

8. 3-oxoacyl-[acyl-carrier-protein] synthase (n-C8:0), EC 2.3.1.86
   H+ + Hexanoyl-ACP (n-C6:0ACP) + Malonyl-[acyl-carrier protein] => 3-Oxooctanoyl-[acyl-carrier protein] + Acyl carrier protein + CO2  (cytosol)
   Genes: WP_007080575.1 or WP_007081785.1 or WP_007081789.1 or WP_007081945.1 or WP_007081955.1 or WP_040671105.1

9. 3-oxoacyl-[acyl-carrier-protein] reductase (n-C8:0), EC 2.3.1.86
   3-Oxooctanoyl-[acyl-carrier protein] + H+ + NADPH <=> (R)-3-Hydroxyoctanoyl-[acyl-carrier protein] + NADP+  (cytosol)
   Genes: WP_007079644.1 or WP_007080728.1 or WP_007081298.1 or WP_007081579.1 or WP_007081787.1 or WP_007082923.1

10. 3-hydroxyacyl-[acyl-carrier-protein] dehydratase (n-C8:0), EC 4.2.1.59
   (R)-3-Hydroxyoctanoyl-[acyl-carrier protein] => H2O + Trans-Oct-2-enoyl-[acyl-carrier protein]  (cytosol)
   Genes: WP_007079945.1 or WP_007080576.1

11. Enoyl-[acyl-carrier-protein] reductase (NADPH) (n-C8:0), EC 2.3.1.86
   H+ + NADPH + Trans-Oct-2-enoyl-[acyl-carrier protein] => NADP+ + Octanoyl-ACP (n-C8:0ACP)  (cytosol)

12. 3-oxoacyl-[acyl-carrier-protein] synthase (n-C10:0), EC 2.3.1.86
   H+ + Malonyl-[acyl-carrier protein] + Octanoyl-ACP (n-C8:0ACP) => 3-Oxodecanoyl-[acyl-carrier protein] + Acyl carrier protein + CO2  (cytosol)
   Genes: WP_007080575.1 or WP_007081785.1 or WP_007081789.1 or WP_007081945.1 or WP_007081955.1 or WP_040671105.1

13. 3-oxoacyl-[acyl-carrier-protein] reductase (n-C10:0), EC 2.3.1.86
   3-Oxodecanoyl-[acyl-carrier protein] + H+ + NADPH <=> (R)-3-Hydroxydecanoyl-[acyl-carrier protein] + NADP+  (cytosol)
   Genes: WP_007079644.1 or WP_007080728.1 or WP_007081298.1 or WP_007081579.1 or WP_007081787.1 or WP_007082923.1

14. 3-hydroxyacyl-[acyl-carrier-protein] dehydratase (n-C10:0), EC 4.2.1.59
   (R)-3-Hydroxydecanoyl-[acyl-carrier protein] => H2O + Trans-Dec-2-enoyl-[acyl-carrier protein]  (cytosol)
   Genes: WP_007079945.1 or WP_007080576.1

15. Trans-2-decenoyl-ACP isomerase
   Trans-Dec-2-enoyl-[acyl-carrier protein] <=> Cis-dec-3-enoyl-[acyl-carrier protein] (n-C10:1)  (cytosol)
   Genes: WP_007079945.1 or WP_007080576.1

16. 3-oxoacyl-[acyl-carrier-protein] synthase (n-C12:1), EC 2.3.1.41
   Cis-dec-3-enoyl-[acyl-carrier protein] (n-C10:1) + H+ + Malonyl-[acyl-carrier protein] => 3-oxo-cis-dodec-5-enoyl-[acyl-carrier protein] + Acyl carrier protein + CO2  (cytosol)
   Genes: WP_007080575.1 or WP_007081785.1 or WP_007081945.1 or WP_007081955.1 or WP_040671105.1

17. 3-oxoacyl-[acyl-carrier-protein] reductase (n-C12:1), EC 1.1.1.100
   3-oxo-cis-dodec-5-enoyl-[acyl-carrier protein] + H+ + NADPH => (R)-3-hydroxy-cis-dodec-5-enoyl-[acyl-carrier protein] + NADP+  (cytosol)
   Genes: WP_007079644.1 or WP_007080728.1 or WP_007081298.1 or WP_007081579.1 or WP_007081787.1 or WP_007082923.1

18. 3-hydroxyacyl-[acyl-carrier-protein] dehydratase (n-C12:1), EC 4.2.1.61
   (R)-3-hydroxy-cis-dodec-5-enoyl-[acyl-carrier protein] => H2O + Trans-3-cis-5-dodecenoyl-[acyl-carrier protein]  (cytosol)
   Genes: WP_007079945.1 or WP_007080576.1

19. Enoyl-[acyl-carrier-protein] reductase (NADPH) (n-C12:1), EC 1.3.1.10
   H+ + NADPH + Trans-3-cis-5-dodecenoyl-[acyl-carrier protein] => Cis-dodec-5-enoyl-[acyl-carrier protein] (n-C12:1) + NADP+  (cytosol)

20. 3-oxoacyl-[acyl-carrier-protein] synthase (n-C14:1), EC 2.3.1.41
   Cis-dodec-5-enoyl-[acyl-carrier protein] (n-C12:1) + H+ + Malonyl-[acyl-carrier protein] => 3-oxo-cis-myristol-7-eoyl-[acyl-carrier protein] + Acyl carrier protein + CO2  (cytosol)
   Genes: WP_007080575.1 or WP_007081785.1 or WP_007081945.1 or WP_007081955.1 or WP_040671105.1

21. 3-oxoacyl-[acyl-carrier-protein] reductase (n-C14:1), EC 1.1.1.100
   3-oxo-cis-myristol-7-eoyl-[acyl-carrier protein] + H+ + NADPH => (R)-3-hydroxy-cis-myristol-7-eoyl-[acyl-carrier protein] + NADP+  (cytosol)
   Genes: WP_007079644.1 or WP_007080728.1 or WP_007081298.1 or WP_007081579.1 or WP_007081787.1 or WP_007082923.1

22. 3-hydroxyacyl-[acyl-carrier-protein] dehydratase (n-C14:1), EC 4.2.1.61
   (R)-3-hydroxy-cis-myristol-7-eoyl-[acyl-carrier protein] => H2O + Trans-3-cis-7-myristoleoyl-[acyl-carrier protein]  (cytosol)
   Genes: WP_007079945.1 or WP_007080576.1

23. Enoyl-[acyl-carrier-protein] reductase (NADPH) (n-C14:1), EC 1.3.1.10
   H+ + NADPH + Trans-3-cis-7-myristoleoyl-[acyl-carrier protein] => NADP+ + Cis-tetradec-7-enoyl-[acyl-carrier protein] (n-C14:1)  (cytosol)

24. 3-oxoacyl-[acyl-carrier-protein] synthase (n-C16:1), EC 2.3.1.41
   H+ + Malonyl-[acyl-carrier protein] + Cis-tetradec-7-enoyl-[acyl-carrier protein] (n-C14:1) => 3-oxo-cis-palm-9-eoyl-[acyl-carrier protein] + Acyl carrier protein + CO2  (cytosol)
   Genes: WP_007080575.1 or WP_007081785.1 or WP_007081945.1 or WP_007081955.1 or WP_040671105.1

25. 3-oxoacyl-[acyl-carrier-protein] reductase (n-C16:1), EC 1.1.1.100
   3-oxo-cis-palm-9-eoyl-[acyl-carrier protein] + H+ + NADPH => (R)-3-hydroxy-cis-palm-9-eoyl-[acyl-carrier protein] + NADP+  (cytosol)
   Genes: WP_007079644.1 or WP_007080728.1 or WP_007081298.1 or WP_007081579.1 or WP_007081787.1 or WP_007082923.1

26. 3-hydroxyacyl-[acyl-carrier-protein] dehydratase (n-C16:1), EC 4.2.1.61
   (R)-3-hydroxy-cis-palm-9-eoyl-[acyl-carrier protein] => H2O + Trans-3-cis-9-palmitoleoyl-[acyl-carrier protein]  (cytosol)
   Genes: WP_007079945.1 or WP_007080576.1

27. Enoyl-[acyl-carrier-protein] reductase (NADH) (n-C16:1), EC 1.3.1.9
   H+ + NADH + Trans-3-cis-9-palmitoleoyl-[acyl-carrier protein] => Cis-hexadec-9-enoyl-[acyl-carrier protein] (n-C16:1) + NAD+  (cytosol)

28. 3-oxoacyl-[acyl-carrier-protein] synthase (n-C18:1), EC 2.3.1.179
   H+ + Cis-hexadec-9-enoyl-[acyl-carrier protein] (n-C16:1) + Malonyl-[acyl-carrier protein] => 3-oxo-cis-vacc-11-enoyl-[acyl-carrier protein] + Acyl carrier protein + CO2  (cytosol)
   Genes: WP_007080575.1 or WP_007081785.1 or WP_007081789.1 or WP_007081945.1 or WP_007081955.1 or WP_040671105.1

29. 3-oxoacyl-[acyl-carrier-protein] reductase (n-C18:1), EC 1.1.1.100
   3-oxo-cis-vacc-11-enoyl-[acyl-carrier protein] + H+ + NADPH => (R)-3-hydroxy-cis-vacc-11-enoyl-[acyl-carrier protein] + NADP+  (cytosol)
   Genes: WP_007079644.1 or WP_007080728.1 or WP_007081298.1 or WP_007081579.1 or WP_007081787.1 or WP_007082923.1

30. 3-hydroxyacyl-[acyl-carrier-protein] dehydratase (n-C18:1), EC 4.2.1.61
   (R)-3-hydroxy-cis-vacc-11-enoyl-[acyl-carrier protein] => H2O + Trans-3-cis-11-vacceoyl-[acyl-carrier protein]  (cytosol)
   Genes: WP_007079945.1 or WP_007080576.1

31. Enoyl-[acyl-carrier-protein] reductase (NADH) (n-C18:1), EC 1.3.1.9
   H+ + NADH + Trans-3-cis-11-vacceoyl-[acyl-carrier protein] => NAD+ + Cis-octadec-11-enoyl-[acyl-carrier protein] (n-C18:1)  (cytosol)

32. Acyl-[acyl-carrier-protein] synthetase (n-C14:0), EC 6.2.1.20
   Acyl carrier protein + ATP + Tetradecanoate (n-C14:0) => AMP + Myristoyl-ACP (n-C14:0ACP) + Diphosphate  (cytosol)
   Genes: WP_007082336.1

33. 3-oxoacyl-[acyl-carrier-protein] synthase (n-C16:0), EC 2.3.1.86
   H+ + Malonyl-[acyl-carrier protein] + Myristoyl-ACP (n-C14:0ACP) => 3-Oxohexadecanoyl-[acyl-carrier protein] + Acyl carrier protein + CO2  (cytosol)
   Genes: WP_007080575.1 or WP_007081785.1 or WP_007081789.1 or WP_007081945.1 or WP_007081955.1 or WP_040671105.1

34. 3-oxoacyl-[acyl-carrier-protein] reductase (n-C16:0), EC 2.3.1.86
   3-Oxohexadecanoyl-[acyl-carrier protein] + H+ + NADPH <=> R-3-hydroxypalmitoyl-[acyl-carrier protein] + NADP+  (cytosol)
   Genes: WP_007079644.1 or WP_007080728.1 or WP_007081298.1 or WP_007081579.1 or WP_007081787.1 or WP_007082923.1

35. 3-hydroxyacyl-[acyl-carrier-protein] dehydratase (n-C16:0), EC 4.2.1.59
   R-3-hydroxypalmitoyl-[acyl-carrier protein] => H2O + Trans-Hexadec-2-enoyl-[acyl-carrier protein]  (cytosol)
   Genes: WP_007079945.1 or WP_007080576.1

36. Enoyl-[acyl-carrier-protein] reductase (NADH) (n-C16:0), EC 1.3.1.9
   H+ + NADH + Trans-Hexadec-2-enoyl-[acyl-carrier protein] => NAD+ + Palmitoyl-ACP (n-C16:0ACP)  (cytosol)

37. 3-oxoacyl-[acyl-carrier-protein] synthase (n-C18:0), EC 2.3.1.41
   H+ + Malonyl-[acyl-carrier protein] + Palmitoyl-ACP (n-C16:0ACP) => 3-Oxooctadecanoyl-[acyl-carrier protein] + Acyl carrier protein + CO2  (cytosol)
   Genes: WP_007080575.1 or WP_007081785.1 or WP_007081789.1 or WP_007081945.1 or WP_007081955.1 or WP_040671105.1

38. 3-oxoacyl-[acyl-carrier-protein] reductase (n-C18:0), EC 1.1.1.100
   3-Oxooctadecanoyl-[acyl-carrier protein] + H+ + NADPH <=> (R)-3-Hydroxyoctadecanoyl-[acyl-carrier protein] + NADP+  (cytosol)
   Genes: WP_007079644.1 or WP_007080728.1 or WP_007081298.1 or WP_007081579.1 or WP_007081787.1 or WP_007082923.1

39. 3-hydroxyacyl-[acyl-carrier-protein] dehydratase (n-C18:0), EC 4.2.1.61
   (R)-3-Hydroxyoctadecanoyl-[acyl-carrier protein] => H2O + Trans-octadec-2-enoyl-[acyl-carrier protein]  (cytosol)
   Genes: WP_007079945.1 or WP_007080576.1

40. Enoyl-[acyl-carrier-protein] reductase (NADH) (n-C18:0), EC 1.3.1.9
   H+ + NADH + Trans-octadec-2-enoyl-[acyl-carrier protein] => NAD+ + Octadecanoyl-ACP (n-C18:0ACP)  (cytosol)

41. Acyl-[acyl-carrier-protein] synthetase  (n-C14:1), EC 6.2.1.20
   Acyl carrier protein + ATP + Tetradecenoate (n-C14:1) => AMP + Diphosphate + Cis-tetradec-7-enoyl-[acyl-carrier protein] (n-C14:1)  (cytosol)
   Genes: WP_007082336.1

42. Fatty-acyl-ACP hydrolase, EC 3.1.2.14
   H2O + Cis-tetradec-7-enoyl-[acyl-carrier protein] (n-C14:1) => Acyl carrier protein + H+ + Tetradecenoate (n-C14:1)  (cytosol)
   Genes: WP_007082506.1

43. Acyl-[acyl-carrier-protein] synthetase  (n-C16:0), EC 6.2.1.20
   Acyl carrier protein + ATP + Hexadecanoate (n-C16:0) => AMP + Palmitoyl-ACP (n-C16:0ACP) + Diphosphate  (cytosol)
   Genes: WP_007082336.1

44. Fatty-acyl-ACP hydrolase, EC 3.1.2.14
   H2O + Palmitoyl-ACP (n-C16:0ACP) => Acyl carrier protein + H+ + Hexadecanoate (n-C16:0)  (cytosol)
   Genes: WP_007082506.1

45. Acyl-[acyl-carrier-protein] synthetase  (n-C16:1)
   Acyl carrier protein + ATP + Hexadecenoate (n-C16:1) => AMP + Cis-hexadec-9-enoyl-[acyl-carrier protein] (n-C16:1) + Diphosphate  (cytosol)
   Genes: WP_007082336.1

46. Fatty-acyl-ACP hydrolase, EC 3.1.2.14
   H2O + Cis-hexadec-9-enoyl-[acyl-carrier protein] (n-C16:1) => Acyl carrier protein + H+ + Hexadecenoate (n-C16:1)  (cytosol)
   Genes: WP_007082506.1

47. Acyl-[acyl-carrier-protein] synthetase  (n-C18:1)
   Acyl carrier protein + ATP + Octadecenoate (n-C18:1) => AMP + Cis-octadec-11-enoyl-[acyl-carrier protein] (n-C18:1) + Diphosphate  (cytosol)
   Genes: WP_007082336.1

48. Acyl-[acyl-carrier-protein] synthetase  (n-C18:0), EC 6.2.1.20
   Acyl carrier protein + ATP + Octadecanoate (n-C18:0) => AMP + Octadecanoyl-ACP (n-C18:0ACP) + Diphosphate  (cytosol)
   Genes: WP_007082336.1

49. Acyl-[acyl-carrier-protein] synthetase  (n-C12:0), EC 6.2.1.
   Acyl carrier protein + ATP + Dodecanoate (n-C12:0) => AMP + Dodecanoyl-ACP (n-C12:0ACP) + Diphosphate  (cytosol)
   Genes: WP_007082336.1

50. 3-oxoacyl-[acyl-carrier-protein] synthase (n-C14:0), EC 2.3.1.86
   Dodecanoyl-ACP (n-C12:0ACP) + H+ + Malonyl-[acyl-carrier protein] => 3-Oxotetradecanoyl-[acyl-carrier protein] + Acyl carrier protein + CO2  (cytosol)
   Genes: WP_007080575.1 or WP_007081785.1 or WP_007081789.1 or WP_007081945.1 or WP_007081955.1 or WP_040671105.1

51. 3-oxoacyl-[acyl-carrier-protein] reductase (n-C14:0), EC 2.3.1.86
   3-Oxotetradecanoyl-[acyl-carrier protein] + H+ + NADPH <=> (R)-3-Hydroxytetradecanoyl-[acyl-carrier protein] + NADP+  (cytosol)
   Genes: WP_007079644.1 or WP_007080728.1 or WP_007081298.1 or WP_007081579.1 or WP_007081787.1 or WP_007082923.1

52. 3-hydroxyacyl-[acyl-carrier-protein] dehydratase (n-C14:0), EC 4.2.1.59
   (R)-3-Hydroxytetradecanoyl-[acyl-carrier protein] => H2O + Trans-Tetradec-2-enoyl-[acyl-carrier protein]  (cytosol)
   Genes: WP_007079945.1 or WP_007080576.1

53. Enoyl-[acyl-carrier-protein] reductase (NADPH) (n-C14:0), EC 2.3.1.86
   H+ + NADPH + Trans-Tetradec-2-enoyl-[acyl-carrier protein] => Myristoyl-ACP (n-C14:0ACP) + NADP+  (cytosol)

54. Fatty-acyl-ACP hydrolase, EC 3.1.2.14
   H2O + Myristoyl-ACP (n-C14:0ACP) => Acyl carrier protein + H+ + Tetradecanoate (n-C14:0)  (cytosol)
   Genes: WP_007082506.1

55. Acyl-[acyl-carrier-protein] synthetase  (n-C10:0), EC 6.2.1.20
   Acyl carrier protein + ATP + Decanoate (n-C10:0) => AMP + Decanoyl-ACP (n-C10:0ACP) + Diphosphate  (cytosol)
   Genes: WP_007082336.1

56. 3-oxoacyl-[acyl-carrier-protein] synthase (n-C12:0), EC 2.3.1.86
   Decanoyl-ACP (n-C10:0ACP) + H+ + Malonyl-[acyl-carrier protein] => 3-Oxododecanoyl-[acyl-carrier protein] + Acyl carrier protein + CO2  (cytosol)
   Genes: WP_007080575.1 or WP_007081785.1 or WP_007081789.1 or WP_007081945.1 or WP_007081955.1 or WP_040671105.1

57. 3-oxoacyl-[acyl-carrier-protein] reductase (n-C12:0), EC 2.3.1.86
   3-Oxododecanoyl-[acyl-carrier protein] + H+ + NADPH <=> (R)-3-Hydroxydodecanoyl-[acyl-carrier protein] + NADP+  (cytosol)
   Genes: WP_007079644.1 or WP_007080728.1 or WP_007081298.1 or WP_007081579.1 or WP_007081787.1 or WP_007082923.1

58. 3-hydroxyacyl-[acyl-carrier-protein] dehydratase (n-C12:0), EC 4.2.1.59
   (R)-3-Hydroxydodecanoyl-[acyl-carrier protein] => H2O + Trans-Dodec-2-enoyl-[acyl-carrier protein]  (cytosol)
   Genes: WP_007079945.1 or WP_007080576.1

59. Enoyl-[acyl-carrier-protein] reductase (NADH) (n-C12:0), EC 2.3.1.-
   H+ + NADH + Trans-Dodec-2-enoyl-[acyl-carrier protein] => Dodecanoyl-ACP (n-C12:0ACP) + NAD+  (cytosol)

60. Fatty-acyl-ACP hydrolase, EC 3.1.2.21
   Dodecanoyl-ACP (n-C12:0ACP) + H2O => Acyl carrier protein + Dodecanoate (n-C12:0) + H+  (cytosol)
   Genes: WP_007082506.1

61. Acyl-[acyl-carrier-protein] synthetase  (n-C8:0), EC 6.2.1.
   Acyl carrier protein + ATP + Octanoate (n-C8:0) => AMP + Octanoyl-ACP (n-C8:0ACP) + Diphosphate  (cytosol)
   Genes: WP_007082336.1

62. Fatty-acyl-ACP hydrolase, EC 3.1.2.21
   H2O + Octanoyl-ACP (n-C8:0ACP) => Acyl carrier protein + H+ + Octanoate (n-C8:0)  (cytosol)
   Genes: WP_007082506.1

63. Fatty-acyl-ACP hydrolase, EC 3.1.2.21
   Decanoyl-ACP (n-C10:0ACP) + H2O => Acyl carrier protein + Decanoate (n-C10:0) + H+  (cytosol)
   Genes: WP_007082506.1

64. D-alanine-D-alanine ligase (reversible), EC 6.3.2.4
   2 D-Alanine + ATP <=> ADP + D-Alanyl-D-alanine + H+ + Phosphate  (cytosol)
   Genes: WP_007080226.1

65. UDP-N-acetylmuramoyl-L-alanyl-D-glutamyl-meso-2,6-diaminopimeloyl-D-alanyl-D-alanine synthetase, EC 6.3.2.10
   D-Alanyl-D-alanine + ATP + UDP-N-acetylmuramoyl-L-alanyl-D-gamma-glutamyl-meso-2,6-diaminopimelate => ADP + H+ + Phosphate + UDP-N-acetylmuramoyl-L-alanyl-D-glutamyl-meso-2,6-diaminopimeloyl-D-alanyl-D-alanine  (cytosol)
   Genes: WP_007080231.1

66. Phospho-N-acetylmuramoyl-pentapeptide-transferase (meso-2,6-diaminopimelate), EC 2.7.8.13
   Undecaprenyl phosphate + UDP-N-acetylmuramoyl-L-alanyl-D-glutamyl-meso-2,6-diaminopimeloyl-D-alanyl-D-alanine => Undecaprenyl-diphospho-N-acetylmuramoyl-L-alanyl-D-glutamyl-meso-2,6-diaminopimeloyl-D-alanyl-D-alanine + UMP  (cytosol)
   Genes: WP_007080230.1 or WP_050982392.1

67. UDP-N-acetylglucosamine-N-acetylmuramyl-(pentapeptide)pyrophosphoryl-undecaprenol N-acetylglucosamine transferase, EC 2.4.1.227
   UDP-N-acetyl-D-glucosamine + Undecaprenyl-diphospho-N-acetylmuramoyl-L-alanyl-D-glutamyl-meso-2,6-diaminopimeloyl-D-alanyl-D-alanine => H+ + Undecaprenyl-diphospho-N-acetylmuramoyl-(N-acetylglucosamine)-L-ala-D-glu-meso-2,6-diaminopimeloyl-D-ala-D-ala + UDP  (cytosol)
   Genes: WP_083838901.1

68. Ethanolamine ammonia-lyase, EC 4.3.1.7
   Ethanolamine => Acetaldehyde + Ammonium  (cytosol)

69. Fatty-acid-CoA ligase (decanoate transport via vectoral Co-A coupling)
   ATP [cytosol] + CoA [cytosol] + Decanoate (n-C10:0) [periplasm] + H+ [periplasm] => AMP [cytosol] + Decanoyl-CoA (n-C10:0CoA) [cytosol] + H+ [cytosol] + Diphosphate [cytosol]
   Genes: WP_007081862.1

70. Fatty-acid-CoA thioesterase (decanoate), EC 3.1.2.2
   Decanoyl-CoA (n-C10:0CoA) + H2O => CoA + Decanoate (n-C10:0) + H+  (cytosol)
   Genes: WP_007079871.1

71. Fatty-acid-CoA ligase (dodecanoate transport via vectoral Co-A coupling)
   ATP [cytosol] + CoA [cytosol] + Dodecanoate (n-C12:0) [periplasm] + H+ [periplasm] => AMP [cytosol] + Dodecanoyl-CoA (n-C12:0CoA) [cytosol] + H+ [cytosol] + Diphosphate [cytosol]
   Genes: WP_007081862.1

72. Fatty-acid-CoA thioesterase (dodecanoate), EC 3.1.2.2
   Dodecanoyl-CoA (n-C12:0CoA) + H2O => CoA + Dodecanoate (n-C12:0) + H+  (cytosol)
   Genes: WP_007079871.1

73. Fatty-acid-CoA ligase (tetradecanoate transport via vectoral Co-A coupling)
   ATP [cytosol] + CoA [cytosol] + H+ [periplasm] + Tetradecanoate (n-C14:0) [periplasm] => AMP [cytosol] + H+ [cytosol] + Diphosphate [cytosol] + Tetradecanoyl-CoA (n-C14:0CoA) [cytosol]
   Genes: WP_007081862.1

74. Fatty-acid-CoA thioesterase (tetradecanoate), EC 3.1.2.2
   H2O + Tetradecanoyl-CoA (n-C14:0CoA) => CoA + H+ + Tetradecanoate (n-C14:0)  (cytosol)
   Genes: WP_007079871.1 or WP_007083010.1

75. Fatty-acid-CoA ligase (tetradecenoate transport via vectoral Co-A coupling)
   ATP [cytosol] + CoA [cytosol] + H+ [periplasm] + Tetradecenoate (n-C14:1) [periplasm] => AMP [cytosol] + H+ [cytosol] + Diphosphate [cytosol] + Tetradecenoyl-CoA (n-C14:1CoA) [cytosol]
   Genes: WP_007081862.1

76. Fatty-acid-CoA thioesterase (tetradecenoate)
   H2O + Tetradecenoyl-CoA (n-C14:1CoA) => CoA + H+ + Tetradecenoate (n-C14:1)  (cytosol)
   Genes: WP_007079871.1

77. Fatty-acid-CoA ligase (hexadecanoate transport via vectoral Co-A coupling)
   ATP [cytosol] + CoA [cytosol] + H+ [periplasm] + Hexadecanoate (n-C16:0) [periplasm] => AMP [cytosol] + H+ [cytosol] + Palmitoyl-CoA (n-C16:0CoA) [cytosol] + Diphosphate [cytosol]
   Genes: WP_007081862.1

78. Fatty-acid-CoA thioesterase (hexadecanoate), EC 3.1.2.22
   H2O + Palmitoyl-CoA (n-C16:0CoA) => CoA + H+ + Hexadecanoate (n-C16:0)  (cytosol)
   Genes: WP_007079871.1 or WP_007083010.1

79. Fatty-acid-CoA ligase (hexadecenoate transport via vectoral Co-A coupling)
   ATP [cytosol] + CoA [cytosol] + H+ [periplasm] + Hexadecenoate (n-C16:1) [periplasm] => AMP [cytosol] + H+ [cytosol] + Hexadecenoyl-CoA (n-C16:1CoA) [cytosol] + Diphosphate [cytosol]
   Genes: WP_007081862.1

80. Fatty-acid-CoA thioesterase (hexadecenoate)
   H2O + Hexadecenoyl-CoA (n-C16:1CoA) => CoA + H+ + Hexadecenoate (n-C16:1)  (cytosol)
   Genes: WP_007079871.1 or WP_007083010.1

81. Fatty-acid-CoA ligase (octadecanoate transport via vectoral Co-A coupling)
   ATP [cytosol] + CoA [cytosol] + H+ [periplasm] + Octadecanoate (n-C18:0) [periplasm] => AMP [cytosol] + H+ [cytosol] + Diphosphate [cytosol] + Stearoyl-CoA (n-C18:0CoA) [cytosol]
   Genes: WP_007081862.1

82. Fatty-acid-CoA thioesterase (octadecanoate), EC 3.1.2.2
   H2O + Stearoyl-CoA (n-C18:0CoA) => CoA + H+ + Octadecanoate (n-C18:0)  (cytosol)
   Genes: WP_007079871.1

83. Fatty-acid-CoA ligase (octadecenoate transport via vectoral Co-A coupling)
   ATP [cytosol] + CoA [cytosol] + H+ [periplasm] + Octadecenoate (n-C18:1) [periplasm] => AMP [cytosol] + H+ [cytosol] + Octadecenoyl-CoA (n-C18:1CoA) [cytosol] + Diphosphate [cytosol]
   Genes: WP_007081862.1

84. Fatty-acid-CoA thioesterase (octadecenoate)
   H2O + Octadecenoyl-CoA (n-C18:1CoA) => CoA + H+ + Octadecenoate (n-C18:1)  (cytosol)
   Genes: WP_007079871.1

85. Fatty-acid-CoA ligase (hexanoate transport via vectoral Co-A coupling)
   ATP [cytosol] + CoA [cytosol] + H+ [periplasm] + Hexanoate (n-C6:0) [periplasm] => AMP [cytosol] + H+ [cytosol] + Hexanoyl-CoA (n-C6:0CoA) [cytosol] + Diphosphate [cytosol]
   Genes: WP_007081862.1

86. Fatty-acid-CoA thioesterase (hexanoate)
   H2O + Hexanoyl-CoA (n-C6:0CoA) => CoA + H+ + Hexanoate (n-C6:0)  (cytosol)
   Genes: WP_007079871.1

87. Fatty-acid-CoA ligase (octanoate transport via vectoral Co-A coupling)
   ATP [cytosol] + CoA [cytosol] + H+ [periplasm] + Octanoate (n-C8:0) [periplasm] => AMP [cytosol] + H+ [cytosol] + Octanoyl-CoA (n-C8:0CoA) [cytosol] + Diphosphate [cytosol]
   Genes: WP_007081862.1

88. Fatty-acid-CoA thioesterase (octanoate)
   H2O + Octanoyl-CoA (n-C8:0CoA) => CoA + H+ + Octanoate (n-C8:0)  (cytosol)
   Genes: WP_007079871.1

89. Glucosamine-1-phosphate N-acetyltransferase, EC 2.3.1.157
   Acetyl-CoA + D-Glucosamine 1-phosphate => N-Acetyl-D-glucosamine 1-phosphate + CoA + H+  (cytosol)
   Genes: WP_007082532.1

90. UDP-N-acetylglucosamine diphosphorylase, EC 2.7.7.23
   N-Acetyl-D-glucosamine 1-phosphate + H+ + UTP => Diphosphate + UDP-N-acetyl-D-glucosamine  (cytosol)
   Genes: WP_007082532.1

91. UDP-N-acetylglucosamine 1-carboxyvinyltransferase, EC 2.5.1.7
   Phosphoenolpyruvate + UDP-N-acetyl-D-glucosamine => Phosphate + UDP-N-acetyl-3-O-(1-carboxyvinyl)-D-glucosamine  (cytosol)
   Genes: WP_007082591.1

92. UDP-N-acetylenolpyruvoylglucosamine reductase, EC 1.3.1.98
   H+ + NADPH + UDP-N-acetyl-3-O-(1-carboxyvinyl)-D-glucosamine => NADP+ + UDP-N-acetylmuramate  (cytosol)
   Genes: WP_007082921.1

93. UDP-N-acetylmuramoyl-L-alanine synthetase, EC 6.3.2.8
   L-Alanine + ATP + UDP-N-acetylmuramate => ADP + H+ + Phosphate + UDP-N-acetylmuramoyl-L-alanine  (cytosol)
   Genes: WP_007080227.1

94. UDP-N-acetylmuramoyl-L-alanyl-D-glutamate synthetase, EC 6.3.2.9
   ATP + D-Glutamate + UDP-N-acetylmuramoyl-L-alanine => ADP + H+ + Phosphate + UDP-N-acetylmuramoyl-L-alanyl-D-glutamate  (cytosol)
   Genes: WP_007080531.1

95. UDP-N-acetylmuramoyl-L-alanyl-D-glutamyl-meso-2,6-diaminopimelate synthetase, EC 6.3.2.13
   Meso-2,6-Diaminoheptanedioate + ATP + UDP-N-acetylmuramoyl-L-alanyl-D-glutamate => ADP + H+ + Phosphate + UDP-N-acetylmuramoyl-L-alanyl-D-gamma-glutamyl-meso-2,6-diaminopimelate  (cytosol)
   Genes: WP_007080232.1

96. UTP-glucose-1-phosphate uridylyltransferase (irreversible), EC 2.7.7.9
   D-Glucose 1-phosphate + H+ + UTP => Diphosphate + UDPglucose  (cytosol)
   Genes: WP_007080715.1 or WP_007082874.1

97. UDPglucose 6-dehydrogenase, EC 1.1.1.22
   H2O + 2 NAD+ + UDPglucose => 3 H+ + 2 NADH + UDP-D-glucuronate  (cytosol)
   Genes: WP_007082736.1

98. Glutamine-fructose-6-phosphate transaminase, EC 2.6.1.16
   D-Fructose 6-phosphate + L-Glutamine => D-Glucosamine 6-phosphate + L-Glutamate  (cytosol)
   Genes: WP_007080593.1 or WP_007081047.1

99. Phosphoglucosamine mutase, EC 5.4.2.10
   D-Glucosamine 1-phosphate <=> D-Glucosamine 6-phosphate  (cytosol)
   Genes: WP_007081457.1 or WP_007081891.1

100. Myo-inositol 1-phosphatase, EC 3.1.3.25
   H2O + 1D-myo-Inositol 1-phosphate => Myo-Inositol + Phosphate  (cytosol)
   Genes: WP_007079988.1 or WP_007082584.1

101. DTDP-4-dehydrorhamnose reductase, EC 1.1.1.133
   DTDP-4-dehydro-6-deoxy-L-mannose + H+ + NADPH => DTDP-L-rhamnose + NADP+  (cytosol)
   Genes: WP_007080266.1

102. Undecaprenyl-diphosphatase
   H2O + Undecaprenyl diphosphate => H+ + Phosphate + Undecaprenyl phosphate  (cytosol)
   Genes: WP_007082416.1 or WP_007082803.1

103. Undecaprenyl-diphosphatase (periplasm)
   H2O + Undecaprenyl diphosphate => H+ + Phosphate + Undecaprenyl phosphate  (extracellular space)
   Genes: WP_007082416.1

104. GDP-mannose phyrophosphatase, EC 3.6.1.21
   GDP-D-mannose + H2O => GMP + 2 H+ + D-Mannose 1-phosphate  (cytosol)

105. Mannose-1-phosphate guanylyltransferase (GDP), EC 2.7.7.22
   GDP + H+ + D-Mannose 1-phosphate => GDP-D-mannose + Phosphate  (cytosol)
   Genes: WP_007080267.1 or WP_007082874.1